A KEGG organism pathway
Organism: Niallia taxi (Prokaryotes > Bacteria > Bacilli > Niallia)
The steps and any description are KEGG's general ones. This genome's genes are matched to them by orthology.

[Reactions]
- 4-Hydroxy-2-oxopentanoate => Pyruvate + Acetaldehyde. Acetaldehyde + Pyruvate <=> 4-Hydroxy-2-oxopentanoate (R00750, EC 4.1.3.39). Catalysed by 4-hydroxy 2-oxovalerate aldolase: NQZ71_23710.
- 4-Methylcatechol => 2-Hydroxy-5-methyl-cis,cis-muconic semialdehyde. 4-Methylcatechol + Oxygen <=> 2-Hydroxy-5-methyl-cis,cis-muconic semialdehyde (R05295, EC 1.13.11.2). Catalysed by catechol 2,3-dioxygenase: NQZ71_00030.
- 2-Hydroxy-5-methyl-cis,cis-muconate <=> 2-Oxo-5-methyl-cis-muconate (R05389, EC 5.3.2.6). Catalysed by 4-oxalocrotonate tautomerase: NQZ71_03270.
- 2,3-Dihydroxytoluene => 2-Hydroxy-6-keto-2,4-heptadienoate. 2,3-Dihydroxytoluene + Oxygen <=> 2-Hydroxy-6-keto-2,4-heptadienoate (R04089, EC 1.13.11.2). Catalysed by catechol 2,3-dioxygenase: NQZ71_00030.

[Compounds on the reference map, across all species]
Pyruvate; Acetyl-CoA; Acetaldehyde; Propanoyl-CoA; Propanal; 2-Hydroxy-2,4-pentadienoate; Toluate; 2,3-Dihydroxytoluene; 4-Hydroxy-2-oxopentanoate; 2-Hydroxy-6-keto-2,4-heptadienoate; p-Cymene; p-Cumic alcohol; 4-Isopropylbenzaldehyde; p-Cumate; cis-2,3-Dihydroxy-2,3-dihydro-p-cumate; 2,3-Dihydroxy-p-cumate; 2-Hydroxy-3-carboxy-6-oxo-7-methylocta-2,4-dienoate; 2-Hydroxy-6-oxo-7-methylocta-2,4-dienoate; 1,6-Dihydroxy-5-methylcyclohexa-2,4-dienecarboxylate; cis-1,2-Dihydroxy-4-methylcyclohexa-3,5-diene-1-carboxylate; 4-Methylcatechol; 1,2-Dihydroxy-6-methylcyclohexa-3,5-dienecarboxylate; p-Xylene; 4-Methylbenzyl alcohol; p-Tolualdehyde; 2-Hydroxy-5-methyl-cis,cis-muconic semialdehyde; 4-Hydroxy-2-oxohexanoic acid; m-Xylene; 3-Methylbenzaldehyde; m-Methylbenzoate; o-Xylene; 2-Methylbenzyl alcohol; 2-Methylbenzaldehyde; o-Toluate; 3-Methylbenzyl alcohol; 2-Hydroxy-5-methyl-cis,cis-muconate; 2-Oxo-5-methyl-cis-muconate; 2-Hydroxy-cis-hex-2,4-dienoate

This pathway is Xylene degradation - Niallia taxi.
KEGG pathway ntx00622
Class: Metabolism > Xenobiotics biodegradation and metabolism

[Related pathways]
- Glycolysis / Gluconeogenesis; Citrate cycle (TCA cycle); Propanoate metabolism
